Organism: Pontibacter oryzae. Proteins placed by automatic annotation (unreviewed entries).

Sub-pathway: glycine from L-serine
Step 1 of 1: glycine hydroxymethyltransferase (EC 2.1.2.1). Genes: glyA (D1627_10825, A0A399S6A1)
  (6R)-5,10-methylene-5,6,7,8-tetrahydrofolate + glycine + H2O = (6S)-5,6,7,8-tetrahydrofolate + L-serine [RHEA:15481]

Pathway: glycine biosynthesis (amino-acid biosynthesis) in Pontibacter oryzae.
